A KEGG organism pathway
Organism: Microvirga sp. 17 mud 1-3 (Prokaryotes > Bacteria > Alphaproteobacteria > Microvirga)
Projected from a reference pathway through KEGG orthologs, so not all of it need apply to this organism.

Reactions:
Geranylgeranyl diphosphate => Prephytoene diphosphate. 2 Geranylgeranyl diphosphate <=> Diphosphate + Prephytoene diphosphate (R02065, EC 2.5.1.32). Catalysed by 15-cis-phytoene synthase: C4E04_12305.
Prephytoene diphosphate => 15-cis-Phytoene. Prephytoene diphosphate <=> Diphosphate + 15-cis-Phytoene (R04218, EC 2.5.1.32). Catalysed by 15-cis-phytoene synthase: C4E04_12305.
Prephytoene diphosphate => 15-cis-Phytoene. Prephytoene diphosphate <=> all-trans-Phytoene + Diphosphate (R07270, EC 2.5.1.32). Catalysed by 15-cis-phytoene synthase: C4E04_12305.

Name of this pathway: Carotenoid biosynthesis - Microvirga sp. 17 mud 1-3
KEGG pathway miv00906
Class: Metabolism > Metabolism of terpenoids and polyketides
